Hexose metabolism in Drosophila navojoa

Class: Carbohydrate metabolism. Proteins placed by automatic annotation (unreviewed entries).

Member: aldose 1-epimerase (EC 5.1.3.3). Genes: AWZ03_011661 (A0A484AZH7), AWZ03_009518 (A0A484B5Q4), AWZ03_009514 (A0A484B615), AWZ03_000220 (A0A484C1K4)
  alpha-D-glucose = beta-D-glucose [RHEA:10264]
  alpha-D-galactose = beta-D-galactose [RHEA:28675]
Member: hexokinase (EC 2.7.1.1); glucokinase (EC 2.7.1.2). Genes: AWZ03_001381 (A0A484BVI3), AWZ03_001382 (A0A484BWF0)
  D-glucose + ATP = D-glucose 6-phosphate + ADP + H(+) [RHEA:17825]
  a D-hexose + ATP = a D-hexose 6-phosphate + ADP + H(+) [RHEA:22740]
  D-fructose + ATP = D-fructose 6-phosphate + ADP + H(+) [RHEA:16125]
Member: hexokinase (EC 2.7.1.1); glucokinase (EC 2.7.1.2). Genes: AWZ03_011979 (A0A484B042), AWZ03_002864 (A0A484BSP0), AWZ03_001383 (A0A484BVQ8)
  D-glucose + ATP = D-glucose 6-phosphate + ADP + H(+) [RHEA:17825]
  a D-hexose + ATP = a D-hexose 6-phosphate + ADP + H(+) [RHEA:22740]
  D-fructose + ATP = D-fructose 6-phosphate + ADP + H(+) [RHEA:16125]
  D-mannose + ATP = D-mannose 6-phosphate + ADP + H(+) [RHEA:11028]
